# Ssbp3
Organism: Mus musculus (translated from human by orthology)
Evidence: text mining, prediction, high-throughput screens or automatic expansion of pathway diagrams; not curated as such by hand
Identifier: Q9D032
Protein name: Single-stranded DNA-binding protein 3

Text-mined or predicted regulation:
Smad5 (SMAD family member 5) induces transcription of Ssbp3 [ExTRI; PMID 24647893]
Transcription factors without a cited paper, each regulates transcription of Ssbp3: Ascl1, Atf1, Atf7, Bach2, Cebpd, Creb1, Crem, E2f7, Ebf1, Elf1, Erg, Fli1, Fosl2, Foxa2, Foxp1, Foxp2, Gata1, Gata6, Gm28047, Grhl2, Hnf4g, Hoxa9, Hsf1, Ikzf1, Irf1, Jun, Junb, Jund, Kdm5b, Klf1, Klf4, Klf9, Maf, Mafg, Max, Maz, Mbd1, Mynn, Myod1, Neurod1, Nfe2, Nfe2l2, Nfya, Nr2f1, Nr4a1, Pbx2, Pknox1, Pou5f1, Prdm14, Prox1, Rela, Runx1, Runx2, Six2, Smad1, Smad3, Snai2, Sox6, Sp1, Spi1, Tal1, Tcf12, Tcf3, Tcf7, Tfap4, Thap1, Tp63, Twist1, Vdr, Yy1, Zfp273, Zfp384, Zfp457, Zfp58, Zfp595, Zfp708, Zfp738, Zfp85, Znf24, Znf318, Znf728, Znf740 [ReMap, DoRothEA confidence D]; Cebpa, Ctcf, E2f1, E2f4, Esr1, Fos, Foxa1, Gata3, Stat1 [PAZAR, DoRothEA confidence D]; Egr1, Ets1, Gata2, Hnf4a, Mitf, Tfap2c, Znf263 [PAZAR, ReMap, DoRothEA confidence B]; Meis2 [ARACNe-GTEx, ReMap, DoRothEA confidence C]; Mxi1 [ARACNe-GTEx, HOCOMOCO, ReMap, DoRothEA confidence B]; Nfyb [HOCOMOCO, ReMap, DoRothEA confidence C]; Zbtb7a [ENCODE-proximal, ReMap, DoRothEA confidence D]
Phosphorylation at Ser328 by Mapk3 [PhosphoNetworks]